Organism: Flavobacterium aurantiibacter. Proteins placed by automatic annotation (unreviewed entries).

Other members. Genes: CHX27_12905 (A0A255ZL16)

Pathway: UDP-alpha-D-xylose biosynthesis (nucleotide-sugar biosynthesis) in Flavobacterium aurantiibacter.
